Removal of superoxide radicals

Organism: Trifolium pratense
Source: Plant Reactome R-TPR-1119403

Inferred computationally, by protein orthology, from the curated rice pathway; names of forms and residue numbers follow that pathway's proteins.

Parent pathway: Reactive oxygen species (ROS) homeostasis

Steps, following the curated links (steps without a link are placed after those that make their inputs):

Step 1. Superoxide dismutase cytosol
Reaction: H+ + O2.- -> O2 + H2O2
Location: cytosol
Catalyst: Homologues of copper/zinc superoxide dismutase, superoxide dismutase copper chaperone activity
Where:
  O2.- = superoxide
  Homologues of copper/zinc superoxide dismutase = any of Tp57577_TGAC_v2_gene40476, Tp57577_TGAC_v2_gene33102
Follows, from another pathway: RBOHs generate superoxide from oxygen in plasma membrane (in Generation of superoxide radicals)
Leads to: step 2

Step 2. Catalase cytosol
Reaction: 2 H2O2 -> H2O + O2
Location: cytosol
Catalyst: LOC123919810

Step 3. Superoxide dismutase mt
Reaction: H+ + O2.- -> O2 + H2O2
Location: mitochondrial matrix
Catalyst: Tp57577_TGAC_v2_gene16129 [mitochondrion]
Follows, from another pathway: RBOHs generate superoxide from oxygen during respiration in the mitochondria (in Generation of superoxide radicals)

Step 4. Superoxide dismutase plastid
Reaction: 2 H+ [plastid stroma] + O2.- [plastid stroma] -> H2O2 [plastid stroma] + O2 [plastid]
Catalyst: SOD/SODCC [plastid], superoxide dismutase activity (EC 1.15.1.1)
Where:
  SOD/SODCC = any of LOC123905750, LOC123919887, LOC123902683
Follows, from another pathway: RBOH generate superoxide from oxygen in plastid (in Generation of superoxide radicals)
Leads on, in another pathway, to: Removal of superoxide radicals

Members (7): LOC123902683, LOC123905750, LOC123919810, LOC123919887, Tp57577_TGAC_v2_gene16129, Tp57577_TGAC_v2_gene33102, Tp57577_TGAC_v2_gene40476